Alloalcanivorax xenomutans

Carbohydrate-active enzymes of this genome, by CAZy family (locus or protein name [GenBank protein]).
Taxonomy ID: 1094342
Lineage: cellular organisms; Bacteria; Pseudomonadati; Pseudomonadota; Gammaproteobacteria; Oceanospirillales; Alcanivoracaceae; Alloalcanivorax
Glycoside Hydrolases (GH) in 17 proteins; GlycosylTransferases (GT) in 28 proteins; Carbohydrate Esterases (CE) in 2 proteins; Carbohydrate-Binding Modules (CBM) in 6 proteins

GH3 (1): NR756_09905 (NagZ) [XOV20795.1]
GH23 (4): NR756_13005 [XOV16785.1]; NR756_12320 [XOV16657.1]; NR756_15145 [XOV17197.1]; NR756_07440 (MltF) [XOV20322.1]
GH23+CBM50+CBM50+CBM50 (1): NR756_12420 [XOV16677.1]
GH33 (1): NR756_06095 [XOV20066.1]
GH65 (1): NR756_20005 [XOV21356.1]
GH73 (1): NR756_17520 (FlgJ) [XOV17647.1]
GH103 (2): NR756_05865 (MltB) [XOV20021.1]; NR756_02510 [XOV19397.1]
GHnc (6): NR756_18955 [XOV17917.1]; NR756_11270 [XOV21050.1]; NR756_19435 [XOV18008.1]; NR756_09620 [XOV20740.1]; NR756_05400 [XOV21281.1]; NR756_14920 [XOV17155.1]
GT2 (3): NR756_03160 [XOV21258.1]; NR756_15990 [XOV17358.1]; NR756_11360 [XOV21067.1]
GT4 (7): NR756_10040 [XOV20821.1]; NR756_03150 [XOV19523.1]; NR756_12625 [XOV16711.1]; NR756_09480 (fragment) [XOV20713.1]; NR756_09290 [XOV21300.1]; NR756_09280 (fragment) [XOV20676.1]; NR756_09485 [XOV20714.1]
GT4+GT4+GT4 (1): NR756_09510 [XOV20719.1]
GT9 (2): NR756_03145 (WaaC) [XOV19522.1]; NR756_03135 (WaaF) [XOV19520.1]
GT9+GTnc (1): NR756_14820 (fragment) [XOV17136.1]
GT19 (1): NR756_10450 (LpxB) [XOV21306.1]
GT28 (1): NR756_17865 (MurG) [XOV17713.1]
GT30 (1): NR756_03215 (WaaA) [XOV19534.1]
GT32 (1): NR756_03175 [XOV19526.1]
GT51 (4): NR756_07620 (PbpC) [XOV20358.1]; NR756_21930 [XOV18453.1]; NR756_21705 (MtgA) [XOV18410.1]; NR756_21165 (MrcB) [XOV18310.1]
GT119 (2): NR756_17870 (FtsW) [XOV17714.1]; NR756_05870 (RodA) [XOV20022.1]
GT121 (2): NR756_09310 [XOV20680.1]; NR756_09335 [XOV20685.1]
GTnc (1): NR756_09275 [XOV20675.1]
CE4 (1): NR756_21620 (PuuE) [XOV18393.1]
CE11 (1): NR756_17835 (LpxC) [XOV17708.1]
CBM50 (5): NR756_00665 [XOV19039.1]; NR756_01775 (LysM) [XOV19255.1]; NR756_10520 [XOV20912.1]; NR756_03775 [XOV21265.1]; NR756_04270 [XOV19733.1]